Menaquinone biosynthesis in Corynebacterium glaucum

Class: Quinol/quinone metabolism. Proteins placed by automatic annotation (unreviewed entries).

Sub-pathway: menaquinol from 1,4-dihydroxy-2-naphthoate
Step 1 of 2: 1,4-dihydroxy-2-naphthoate polyprenyltransferase (EC 2.5.1.74). Genes: menA (CGLAU_01450, A0A1Q2HTX1)
  an all-trans-polyprenyl diphosphate + 1,4-dihydroxy-2-naphthoate + H(+) = a 2-demethylmenaquinol + CO2 + diphosphate [RHEA:26478]
Step 2 of 2: demethylmenaquinone methyltransferase (EC 2.1.1.163). Genes: ubiE1 (CGLAU_01595, A0A1Q2HU23)
  a 2-demethylmenaquinol + S-adenosyl-L-methionine = a menaquinol + S-adenosyl-L-homocysteine + H(+) [RHEA:42640]

Not placed at a step:
Member: o-succinylbenzoate synthase (EC 4.2.1.113). Genes: menC (CGLAU_01515, A0A1Q2HTX4)
  (1R,6R)-6-hydroxy-2-succinyl-cyclohexa-2,4-diene-1-carboxylate = 2-succinylbenzoate + H2O [RHEA:10196]
Member: 2-succinyl-5-enolpyruvyl-6-hydroxy-3-cyclohexene-1-carboxylic-acid synthase (EC 2.2.1.9). Genes: menD (CGLAU_01565, A0A1Q2HTY3)
  isochorismate + 2-oxoglutarate + H(+) = 5-enolpyruvoyl-6-hydroxy-2-succinyl-cyclohex-3-ene-1-carboxylate + CO2 [RHEA:25593]
Member: 1,4-dihydroxy-2-naphthoyl-CoA synthase (EC 4.1.3.36). Genes: menB (CGLAU_01500, A0A1Q2HTY4)
  2-succinylbenzoyl-CoA + H(+) = 1,4-dihydroxy-2-naphthoyl-CoA + H2O [RHEA:26562]
